Reactions with no subsystem in Fistulifera solaris (part 4 of 9)
Subsystem of 16bestgem Fistulifera solaris, a genome-scale metabolic model of Fistulifera solaris. It holds 1078 reactions and 4192 genes.

reaction | equation | compartment | EC | gene rule | PMID
A-esterase | a phenyl acetate + H2O => a phenol + acetate + H+ | cytosol | - | FisN_22Hh059 and FisN_22Lh059 and FisN_29Hh033 and FisN_29Lh033 | -
4-methylumbelliferyl sulfatase | an aryl sulfate + H2O => H+ + a phenol + sulfate | cytosol | - | FisN_3Hh565 and FisN_3Lh565 | -
aspartoacylase | an N-acyl-L-aspartate + H2O => L-aspartate + a carboxylate | cytosol | - | FisN_17Hh283 and FisN_17Lh283 | -
Biotin-amide amidohydrolase | biotin amide + H2O => biotin + ammonium | cytosol | - | FisN_9Lh093 and FisN_9Hh093 | -
biotin-[propionyl-CoA-carboxylase (ATP-hydrolysing)] ligase | ATP + biotin + apo-[propionyl-CoA:carbon-dioxide ligase (ADP-forming)] => AMP + diphosphate + [propionyl-CoA:carbon-dioxide ligase (ADP-forming)] | cytosol | - | FisN_2Hh210 and FisN_2Lh210 | -
Biotin:apo-[3-methylcrotonoyl-CoA:carbon-dioxide ligase | a [3-methylcrotonoyl-CoA-carboxylase]-L-lysine + biotin + ATP => a [methylcrotonoyl-CoA carboxylase]-biotin-N6-L-lysine + diphosphate + AMP + H+ | cytosol | - | FisN_2Hh210 and FisN_2Lh210 | -
biotin-[methylmalonyl-CoA-carboxyltransferase] ligase | an apo-[methylmalonyl-CoA:pyruvate carboxytransferase] + biotin + ATP => a holo-[methylmalonyl-CoA:pyruvate carboxytransferase] + diphosphate + AMP | cytosol | - | FisN_2Hh210 and FisN_2Lh210 | -
P1,P3-Bis(5'-adenosyl) triphosphate adenylohydrolase | P1,P3-bis(5'-adenosyl) triphosphate + H2O => 2 H+ + AMP + ADP | cytosol | - | FisN_2Lh187 and FisN_2Hh187 | -
cob(I)alamin adenosyltransferase | 2 ATP + 2 cob(II)inamide + a [reduced flavoprotein] => 2 adenosylcobinamide + 2 triphosphate + an [oxidized flavoprotein] + 2 H+ | cytosol | - | FisN_18Hh215 and FisN_18Lh215 | -
carbonyl reductase 3 | a secondary alcohol + NADP+ <=> a ketone + NADPH + H+ | cytosol | - | (FisN_29Lh126 and FisN_29Lh125 and FisN_29Lh127 and FisN_29Hh125 and FisN_29Hh127 and FisN_29Hh126) or (FisN_17Hh182 and FisN_17Lh182) | -
Palmitoyl-CoA:L-carnitine O-palmitoyltransferase | palmitoyl-CoA + L-carnitine <=> O-palmitoyl-L-carnitine + coenzyme A | cytosol | - | FisN_3Lh183 and FisN_3Hh183 | -
S-Adenosyl-L-methionine:carnosine N-methyltransferase | S-adenosyl-L-methionine + carnosine => H+ + S-adenosyl-L-homocysteine + anserine | cytosol | - | (FisN_22Lh155 and FisN_6Hh290 and FisN_6Lh290 and FisN_22Hh155) or (FisN_22Lh155 and FisN_22Hh155) or (FisN_6Hh290 and FisN_6Lh290) | -
catechol O-methyltransferase | S-adenosyl-L-methionine + a catechol => a guaiacol + S-adenosyl-L-homocysteine + H+ | cytosol | - | (FisN_3Lh144 and FisN_3Hh144) or (FisN_3Lh338) or (FisN_3Hh338) | -
manganese-dependent ADP-ribose/CDP-alcohol diphosphatase | CDP-glycerol + H2O => sn-glycerol 3-phosphate + CMP + 2 H+ | cytosol | - | FisN_4Hh346 and FisN_4Lh346 | -
glycerol-3-phosphate dehydrogenase | sn-glycerol 3-phosphate + ubiquinone-8 => ubiquinol-8 + glycerone phosphate | cytosol | - | (FisN_3Hh478 and FisN_3Lh478) or (FisN_10Lh296 and FisN_10Hh296) or (FisN_37Hh002 and FisN_37Lh002) | -
fructose-bisphosphate aldolase, class I | D-sedoheptulose 1-phosphate <=> glycerone phosphate + D-erythrose | cytosol | - | (FisN_3Lh223 and FisN_3Hh223) or (FisN_25Lh188 and FisN_25Hh188) or (FisN_5Lh450 and FisN_5Hh450) or (FisN_16Lh094 and FisN_16Hh094) or (FisN_3Lh468 and FisN_5Lh005 and FisN_3Hh468 and FisN_5Hh005) or (FisN_4Lh077 and FisN_4Hh077) or (FisN_10Hh410 and FisN_10Lh410 and FisN_1Lh002 and FisN_4Lh077 and FisN_1Hh002 and FisN_4Hh077) or (FisN_3Hh429 and FisN_3Lh429) or (FisN_10Hh410 and FisN_10Lh410) or (FisN_1Lh002 and FisN_1Hh002) or (FisN_10Hh086) or (FisN_13Lh105) | -
glycerol-3-phosphate dehydrogenase | menaquinone-9 + sn-glycerol 3-phosphate => menaquinol-9 + glycerone phosphate | cytosol | - | (FisN_3Hh478 and FisN_3Lh478) or (FisN_10Lh296 and FisN_10Hh296) or (FisN_37Hh002 and FisN_37Lh002) | -
sn-glycerol 3-phosphate:ubiquinone oxidoreductase | ubiquinone-6 + sn-glycerol 3-phosphate => ubiquinol-6 + glycerone phosphate | cytosol | - | (FisN_10Lh296 and FisN_10Hh296) or (FisN_3Hh478 and FisN_3Lh478) or (FisN_37Hh002 and FisN_37Lh002) | -
arylsulfatase A | a sulfatide + H2O => a cerebroside + H+ + sulfate | cytosol | - | (FisN_3Lh565) or (FisN_3Hh565) | -
flavanone lyase (decyclizing) | a chalcone <=> a flavanone | cytosol | - | (FisN_24Hh121 and FisN_24Hh120 and FisN_24Lh120 and FisN_9Lh348 and FisN_24Lh121 and FisN_9Hh348) or (FisN_28Lh012 and FisN_28Hh012) or (FisN_32Lh059 and FisN_32Hh059) | -
cholinesterase | an acylcholine + H2O => choline + a carboxylate + H+ | cytosol | - | (FisN_19Hh116 and FisN_19Lh116) or (FisN_4Hh368 and FisN_4Lh368) | -
cinnamaldehyde:NADP+ oxidoreductase (CoA-cinnamoylating) | trans-cinnamoyl-CoA + NADPH + H+ => cinnamaldehyde + coenzyme A + NADP+ | cytosol | - | FisN_16Hh182 and FisN_4Hh218 and FisN_16Lh182 and FisN_4Lh218 | -
cinnamyl-alcohol dehydrogenase | NADP+ + cinnamyl alcohol <=> cinnamaldehyde + NADPH + H+ | cytosol | - | FisN_9Lh078 and FisN_9Hh078 | -
CoA:NAD+ oxidoreductase | 2 coenzyme A + NADP+ <=> CoA-disulfide + NADPH + H+ | cytosol | - | FisN_29Lu103 | -
2',3 '-cyclic AMP phosphodiesterase | a ribonucleoside 2',3'-cyclic phosphate + H2O => a ribonucleoside 3'-phosphate + H+ | cytosol | - | FisN_4Hh346 and FisN_4Lh346 | -
3'-mononucleotidase | a ribonucleoside 3'-phosphate + H2O => a ribonucleoside + phosphate | cytosol | - | FisN_2Lh468 and FisN_2Hh468 | -
D-Glutamate hydro-lyase (cyclizing) | D-glutamate => 5-oxo-D-proline + H2O | cytosol | - | FisN_1Hh176 and FisN_1Lh176 | -
D-threo-aldose 1-dehydrogenase | a D-threo-aldose + NAD+ <=> a (2S,3R)-aldono-1,5-lactone + NADH + H+ | cytosol | - | (FisN_36Hh022 and FisN_36Lh022) or (FisN_2Lu548 and FisN_10Lh255 and FisN_10Hh255 and FisN_6Lu254 and FisN_6Lu159 and FisN_6Hu158) or (FisN_1Hh424 and FisN_1Lh424) | -
D-Cysteine sulfide-lyase (deaminating) | H2O + D-cysteine => hydrogen sulfide + ammonium + pyruvate | cytosol | - | (FisN_18Lh001 and FisN_18Hh001) or (FisN_11Hh072 and FisN_11Lh072) or (FisN_9Lh290 and FisN_9Hh290) | -
2,4-dienoyl-CoA reductase | (2E,4Z)-deca-2,4-dienoyl-CoA + NADPH + H+ => (2E)-dec-2-enoyl-CoA + NADP+ | cytosol | - | (FisN_21Hh143 and FisN_21Lh143) or (FisN_5Hh186 and FisN_5Lh186) or (FisN_9Lu251) | -
dimethylargininase | H2O + Nω,Nω-dimethyl-L-arginine => dimethylamine + L-citrulline | cytosol | - | FisN_1Lh697 and FisN_1Hh697 | -
D-serine ammonia-lyase | D-serine => pyruvate + ammonium | cytosol | - | FisN_5Hh254 and FisN_5Lh254 | -
endopolyphosphatase | a polyphosphate + H2O <=> an oligophosphate | cytosol | - | FisN_1Hh414 and FisN_1Lh414 | -
N-Formyl-L-methionine amidohydrolase | H2O + N-formyl-L-methionine => L-methionine + formate | cytosol | - | FisN_2Lh241 and FisN_2Hh241 | -
(5-L-glutamyl)-peptide:amino-acid 5-glutamyltransferase | a 5-L-glutamyl-[peptide] + an amino acid => an α-(5-L-glutamyl)-amino acid + a peptide + 2 H+ | cytosol | - | (FisN_16Lh143 and FisN_16Hh143) or (FisN_21Lh171 and FisN_21Hh171) | -
glucose-6-phosphate 1-epimerase | α-D-glucose 6-phosphate <=> β-D-glucose 6-phosphate | cytosol | - | (FisN_23Lh149 and FisN_23Hh149) or (FisN_7Lh338 and FisN_7Hh338) or (FisN_2Hh145 and FisN_2Lh145) | -
myo-inositol-1-phosphate synthase | β-D-glucose 6-phosphate => 1D-myo-inositol 3-monophosphate | cytosol | - | (FisN_6Lh344 and FisN_6Hh344) or (FisN_23Hh104 and FisN_23Lh104) | -
glucosylceramidase | a β-D-glucosyl-N-acylsphingosine + H2O => a sphingosine ceramide + D-glucopyranose | cytosol | - | FisN_9Hh145 and FisN_9Lh145 | -
RXN-16374 | a sphingosine ceramide + dioxygen + 2 a ferrocytochrome b5 + 2 H+ => a (4E,8E)-sphinga-4,8-dienine ceramide + 2 a ferricytochrome b5 + 2 H2O | cytosol | - | FisN_5Lh439 and FisN_5Hh439 | -
cytochrome-b5 reductase | NADH + 2 a ferricytochrome b5 => 2 a ferrocytochrome b5 + NAD+ + H+ | cytosol | - | (FisN_6Hh194 and FisN_6Lh194) or (FisN_3Lh522 and FisN_3Hh522) or (FisN_15Hh306 and FisN_15Lh306) or (FisN_19Hh096 and FisN_19Lh096) or (FisN_24Lh200 and FisN_24Hh200) | -
Cro-PG | an acyl-CoA + 2 a ferrocytochrome b5 + dioxygen + 2 H+ => an (11Z)-enoyl-CoA + 2 a ferricytochrome b5 + 2 H2O | cytosol | - | FisN_19Lh054 and FisN_19Hh054 | -
Delta7-sterol 5-desaturase | a Δ7-sterol + dioxygen + 2 a ferrocytochrome b5 + 2 H+ <=> a Δ5,7-sterol + 2 H2O + 2 a ferricytochrome b5 | cytosol | - | (FisN_14Lh114 and FisN_14Hh114) or (FisN_4Hh096 and FisN_4Lh096) or (FisN_21Hh280 and FisN_21Lh280) | -
acyl-lipid (7-3)-desaturase | a [glycerolipid]-adrenate + dioxygen + 2 a ferrocytochrome b5 + 2 H+ => a [glycerolipid]-(4Z,7Z,10Z,13Z,16Z)-docosapentaenoate + 2 a ferricytochrome b5 + 2 H2O | cytosol | - | (FisN_35Hh015 and FisN_35Lh015) or (FisN_19Lh054) or (FisN_19Hh054) | -
alpha-glycerol phosphatase | glycerol 1-phosphate + H2O => glycerol + phosphate | cytosol | - | (FisN_24Lh126 and FisN_22Hh185 and FisN_22Lh185 and FisN_24Hh126) or (FisN_8Hh362 and FisN_3Lh612 and FisN_3Hh612 and FisN_8Lh362) | -
Xanthosine-5'-phosphate:ammonia ligase (AMP-forming) | XMP + ammonia + ATP => GMP + AMP + diphosphate + H+ | cytosol | - | FisN_UnNu112 and FisN_5Hu276 | -
GDP phosphohydrolase | GDP + H2O => H+ + GMP + phosphate | cytosol | - | (FisN_30Hh003 and FisN_30Lh003) or (FisN_5Lh008 and FisN_5Hh008) | -
guanylate cyclase soluble subunit beta | GTP => cyclic-GMP + diphosphate | cytosol | - | (FisN_7Hu063 and FisN_7Lh003 and FisN_7Hh003 and FisN_UnNu031 and FisN_30Lu135 and FisN_7Lu064) or (FisN_2Lh036 and FisN_14Hu308 and FisN_20Hh177 and FisN_2Hu408 and FisN_20Lh177 and FisN_33Hh057 and FisN_2Lu430 and FisN_10Lh267 and FisN_9Lh028 and FisN_10Lh268 and FisN_14Hh306 and FisN_19Hh031 and FisN_20Hu176 and FisN_10Hh106 and FisN_20Lh079 and FisN_33Lh057 and FisN_10Hh268 and FisN_22Hh257 and FisN_20Lh210 and FisN_20Hu211 and FisN_3Hu583 and FisN_20Hh210 and FisN_14Lh377 and FisN_20Hu002 and FisN_14Hh377 and FisN_19Lh031 and FisN_2Hh036 and FisN_14Lh306 and FisN_20Hh079 and FisN_2Hu382 and FisN_10Hh267 and FisN_10Lh106 and FisN_9Hh028 and FisN_20Hu174 and FisN_20Hu212 and FisN_20Lu004 and FisN_2Lu398 and FisN_22Lh257) or (FisN_1Lh465 and FisN_1Hh465) or (FisN_5Hu042) or (FisN_5Hu044) or (FisN_5Hu043) | -
Guanosine 3',5'-cyclic phosphate 5'-nucleotidohydrolase | cyclic-GMP + H2O => H+ + GMP | cytosol | - | (FisN_8Hh205 and FisN_8Lh205) or (FisN_1Hh183 and FisN_1Lh183) or (FisN_9Lh214 and FisN_9Hh214) | -
glucokinase | a D-hexose + ATP => D-hexose 6-phosphate + ADP + H+ | cytosol | - | (FisN_32Lh071 and FisN_32Hh071) or (FisN_3Hh515 and FisN_3Lh515) or (FisN_17Lh032 and FisN_17Hh032) | -
cystathionine gamma-lyase | L-homoserine => 2-oxobutanoate + ammonium | cytosol | - | (FisN_33Lh020 and FisN_33Hh020) or (FisN_16Hh257) or (FisN_16Lh257) | -
GTP:5-hydroxy-L-lysine O-phosphotransferase | 5-hydroxy-L-lysine + GTP <=> H+ + (5R)-5-phosphooxy-L-lysine + GDP | cytosol | - | FisN_23Hh029 and FisN_23Lh029 | -
(5R)-5-phosphonooxy-L-lysine phosphate-lyase (deaminating; (S)-2-amino-6-oxohexanoate-forming) | (5R)-5-phosphooxy-L-lysine + H2O <=> (S)-2-amino-6-oxohexanoate + ammonium + phosphate | cytosol | - | FisN_13Hh057 and FisN_13Lh057 | -
dihydrolipoyllysine-residue (3-methylbutanoyl)transferase | 3-methylbutanoyl-CoA + an [apo BCAA dehydrogenase E2 protein] N6-dihydrolipoyl-L-lysine <=> a [apo BCAA dehydrogenase E2 protein] N6-S-[3-methylbutanoyl]dihydrolipoyl-L-lysine + coenzyme A | cytosol | - | FisN_22Hh145 and FisN_22Lh145 | -
ATP:kanamycin 3'-O-phosphotransferase | a kanamycin + ATP => a kanamycin 3'-phosphate + ADP + H+ | cytosol | - | (FisN_23Hh029 and FisN_23Lh029) or (FisN_9Lh245 and FisN_9Hh245) | -
L-iditol 2-dehydrogenase | L-iditol + NAD+ <=> keto-L-sorbose + NADH + H+ | cytosol | - | FisN_4Lu513 and FisN_UnNu018 | -
RXN-14811 | keto-L-sorbose <=> L-sorbopyranose | cytosol | - | - | -
carboxypeptidase N regulatory subunit | a protein with a basic C-terminal amino-acid + H2O => a peptide + a basic amino acid | cytosol | - | (FisN_9Hh232 and FisN_9Lh232) or (FisN_12Lh364) | -
dihydrolipoyllysine-residue (2-methylbutanoyl)transferase | (2S)-2-methylbutanoyl-CoA + an [apo BCAA dehydrogenase E2 protein] N6-dihydrolipoyl-L-lysine <=> an [apo BCAA dehydrogenase E2 protein] N6-S-[2-methylbutanoyl]dihydrolipoyl-L-lysine + coenzyme A | cytosol | - | FisN_22Hh145 and FisN_22Lh145 | -
3-methyl-2-oxobutanoate dehydrogenase [(S)-2-methylbutanoyl-transferring) | (3S)-3-methyl-2-oxopentanoate + a [BCAA dehydrogenase E2 protein] N6-lipoyl-L-lysine + H+ <=> an [apo BCAA dehydrogenase E2 protein] N6-S-[2-methylbutanoyl]dihydrolipoyl-L-lysine + CO2 | cytosol | - | (FisN_14Hh092 and FisN_14Lh092) or (FisN_30Hh027 and FisN_30Lh027) | -
methionyl-tRNA formyltransferase | an N10-formyltetrahydrofolate + an L-methionyl-[initiator tRNAMet] => a tetrahydrofolate + an N-formyl-L-methionyl-[initiator tRNAmet] + H+ | cytosol | - | FisN_2Lh121 and FisN_2Hh121 | -
NADPH-ferrihemoprotein reductase | an oxidized hemoprotein + NADPH + H+ => a reduced hemoprotein + NADP+ | cytosol | - | (FisN_18Lh113 and FisN_23Lh030 and FisN_23Hh030 and FisN_3Hh142 and FisN_18Hh113 and FisN_3Lh142) or (FisN_24Lh215 and FisN_24Hh215) or (FisN_22Hu024) or (FisN_3Lh522 and FisN_3Hh522) or (FisN_20Hh173 and FisN_20Lh173) or (FisN_9Hh254 and FisN_9Lh254) or (FisN_14Lh083 and FisN_14Hh083) or (FisN_20Lh172 and FisN_20Hh172) | -
ATP phosphohydrolase (protein-secreting) | H2O + a nucleoside triphosphate => phosphate + a nucleoside diphosphate + H+ | cytosol | - | (FisN_11Lh050) or (FisN_18Hh106) or (FisN_20Hh162) or (FisN_4Lh092) or (FisN_12Lh147) or (FisN_11Lh081) or (FisN_6Hh285) or (FisN_10Hh289) or (FisN_7Lu064) or (FisN_12Lh270) or (FisN_9Hh324) or (FisN_20Hh251) or (FisN_9Hh286) or (FisN_5Hh406) or (FisN_13Hh232) or (FisN_25Hh075) or (FisN_21Hh030) or (FisN_9Lh378) or (FisN_26Hh081) or (FisN_2Hh162) or (FisN_24Hh239) or (FisN_12Lh017) or (FisN_21Hh142) or (FisN_8Hh224) or (FisN_4Hh067) or (FisN_4Lh532) or (FisN_13Lh046) or (FisN_8Lh334) or (FisN_27Lh061) or (FisN_10Hh227) or (FisN_39Hh021) or (FisN_3Lh045) or (FisN_4Hh570) or (FisN_22Hh105) or (FisN_2Hh281) or (FisN_4Hh051) or (FisN_28Hh110) or (FisN_13Hh354) or (FisN_1Lh147) or (FisN_6Hh012) or (FisN_6Hh219) or (FisN_19Hh318) or (FisN_15Lh346) or (FisN_10Lh299) or (FisN_8Lh224) or (FisN_7Hh003) or (FisN_13Lh153) or (FisN_14Hh298) or (FisN_4Lh499) or (FisN_6Hh244) or (FisN_7Lh003) or (FisN_14Lh298) or (FisN_5Hh054) or (FisN_4Lh399) or (FisN_11Lh151) or (FisN_6Lh405) or (FisN_14Hh203) or (FisN_11Lh335) or (FisN_32Lh047) or (FisN_19Hh026) or (FisN_21Hh104) or (FisN_21Lh136) or (FisN_28Lh110) or (FisN_14Hh307) or (FisN_8Lh170) or (FisN_9Hh378) or (FisN_23Lh109) or (FisN_23Lh061) or (FisN_8Lh301) or (FisN_23Lh169) or (FisN_14Lh234) or (FisN_1Lh193) or (FisN_5Hh443) or (FisN_21Lh248) or (FisN_3Hh241) or (FisN_32Hh028) or (FisN_15Hh057) or (FisN_25Hh004) or (FisN_2Hh164) or (FisN_27Lh015) or (FisN_11Hu038) or (FisN_33Lh026) or (FisN_9Lh200) or (FisN_12Lh294) or (FisN_23Lh200) or (FisN_6Lh369) or (FisN_11Hh340) or (FisN_3Lh136) or (FisN_5Lh298) or (FisN_7Lh241) or (FisN_1Hh006) or (FisN_24Lh191) or (FisN_25Hh002) or (FisN_33Hh026) or (FisN_9Hh292) or (FisN_12Hh270) or (FisN_15Hu349) or (FisN_4Hh492) or (FisN_39Lh021) or (FisN_9Hh323) or (FisN_3Hh624) or (FisN_22Lh113) or (FisN_25Hh143) or (FisN_17Lh041) or (FisN_21Hh250) or (FisN_23Hh229) or (FisN_11Hh220) or (FisN_5Lh255) or (FisN_27Lh065) or (FisN_9Hh329) or (FisN_38Hh035) or (FisN_10Hh299) or (FisN_13Hh153) or (FisN_3Hh423) or (FisN_12Hh244) or (FisN_10Lh024) or (FisN_10Lh227) or (FisN_13Lh181) or (FisN_5Lh364) or (FisN_14Hh333) or (FisN_11Lh197) or (FisN_21Lh030) or (FisN_11Hh124) or (FisN_25Lh164) or (FisN_12Lh358) or (FisN_3Lh435) or (FisN_25Lh143) or (FisN_16Lu275) or (FisN_22Lh223) or (FisN_11Lh220) or (FisN_27Hh061) or (FisN_22Hh223) or (FisN_11Lh258) or (FisN_25Hh164) or (FisN_1Hh489) or (FisN_1Hh703) or (FisN_1Lh094) or (FisN_15Hh123) or (FisN_23Hh061) or (FisN_9Lh323) or (FisN_18Hh071) or (FisN_23Hh169) or (FisN_4Lh005) or (FisN_8Lh374) or (FisN_4Hh305) or (FisN_7Lh160) or (FisN_8Lh309) or (FisN_25Hh181) or (FisN_7Hh114) or (FisN_10Lh131) or (FisN_1Hh044) or (FisN_11Hh050) or (FisN_17Lh298) or (FisN_25Hh208) or (FisN_5Hh396) or (FisN_5Hh298) or (FisN_15Hh155) or (FisN_25Lh075) or (FisN_36Hh015) or (FisN_3Hh503) or (FisN_5Lh354) or (FisN_2Hu254) or (FisN_15Hh025) or (FisN_14Hh234) or (FisN_24Lh235) or (FisN_12Hh243) or (FisN_23Hh147) or (FisN_34Lh023) or (FisN_22Lh134) or (FisN_6Lh270) or (FisN_26Lh079) or (FisN_5Hh354) or (FisN_38Lh012) or (FisN_26Lh089) or (FisN_2Lh258) or (FisN_2Hh185) or (FisN_32Lh017) or (FisN_28Hh100) or (FisN_5Hh041) or (FisN_3Lh511) or (FisN_12Lh037) or (FisN_14Hh246) or (FisN_14Lh081) or (FisN_12Lh258) or (FisN_6Lh269) or (FisN_1Lh665) or (FisN_11Lh168) or (FisN_8Lh283) or (FisN_8Hh230) or (FisN_18Hh138) or (FisN_4Lh490) or (FisN_21Hh021) or (FisN_34Hh011) or (FisN_9Lh321) or (FisN_3Hh071) or (FisN_16Hh234) or (FisN_30Hh015) or (FisN_25Hh192) or (FisN_15Lh155) or (FisN_26Lh081) or (FisN_21Lh021) or (FisN_17Hh041) or (FisN_8Lh239) or (FisN_4Lh557) or (FisN_6Lh334) or (FisN_5Lh041) or (FisN_32Lh031) or (FisN_12Hh174) or (FisN_22Hh166) or (FisN_13Lh232) or (FisN_2Lh162) or (FisN_2Lh281) or (FisN_16Hu273) or (FisN_9Lh292) or (FisN_1Hh665) or (FisN_7Hh128) or (FisN_22Lh238) or (FisN_3Hh511) or (FisN_17Hh092) or (FisN_13Hh366) or (FisN_1Lh659) or (FisN_12Lh244) or (FisN_5Hh169) or (FisN_23Hh109) or (FisN_9Lh329) or (FisN_9Lh276) or (FisN_19Hh201) or (FisN_21Lh104) or (FisN_19Hh294) or (FisN_13Lh224) or (FisN_12Hh057) or (FisN_3Hh455) or (FisN_12Hh379) or (FisN_19Lh195) or (FisN_3Lh513) or (FisN_33Lh012) or (FisN_1Hh057) or (FisN_13Lh366) or (FisN_27Hh072) or (FisN_39Hu027) or (FisN_25Lh208) or (FisN_36Lh029) or (FisN_17Lh077) or (FisN_18Hh224) or (FisN_3Hu005) or (FisN_7Hh303) or (FisN_15Hh019) or (FisN_6Hh334) or (FisN_15Hh346) or (FisN_1Hh659) or (FisN_10Lh068) or (FisN_3Hh196) or (FisN_12Lh310) or (FisN_4Lh069) or (FisN_25Hh076) or (FisN_24Lh107) or (FisN_7Lh283) or (FisN_36Lh015) or (FisN_21Lh060) or (FisN_14Lh307) or (FisN_18Lh111) or (FisN_8Hh301) or (FisN_37Lh028) or (FisN_15Lh057) or (FisN_22Lh009) or (FisN_4Hh532) or (FisN_1Hh587) or (FisN_2Lh185) or (FisN_22Lh166) or (FisN_3Lh241) or (FisN_17Lh043) or (FisN_22Lh125) or (FisN_4Hh490) or (FisN_17Lh168) or (FisN_4Lh006) or (FisN_1Lh587) or (FisN_7Lh274) or (FisN_1Lh270) or (FisN_32Lh028) or (FisN_11Hh197) or (FisN_16Hh277) or (FisN_7Lh207) or (FisN_29Hh037) or (FisN_25Lh002) or (FisN_12Hh294) or (FisN_4Lh305) or (FisN_12Hh037) or (FisN_3Hh513) or (FisN_25Lh192) or (FisN_26Hh089) or (FisN_34Lh030) or (FisN_1Lh057) or (FisN_1Hh147) or (FisN_4Hh331) or (FisN_7Hh241) or (FisN_12Hh147) or (FisN_2Lh305) or (FisN_11Hh081) or (FisN_5Hh280) or (FisN_21Hh248) or (FisN_2Hh411) or (FisN_5Hh364) or (FisN_19Hh195) or (FisN_7Hu063) or (FisN_18Lh138) or (FisN_12Hh302) or (FisN_32Hh047) or (FisN_6Hh071) or (FisN_6Lh151) or (FisN_18Hh111) or (FisN_3Hh021) or (FisN_20Hh136) or (FisN_34Lh008) or (FisN_2Lh411) or (FisN_15Hh122) or (FisN_3Hh380) or (FisN_17Lh092) or (FisN_16Hh069) or (FisN_13Lh266) or (FisN_18Lh106) or (FisN_3Hh136) or (FisN_1Hh270) or (FisN_17Lh299) or (FisN_1Lh489) or (FisN_17Hh069) or (FisN_23Hh200) or (FisN_14Lh276) or (FisN_11Hh146) or (FisN_14Lh246) or (FisN_4Lh492) or (FisN_27Hh015) or (FisN_31Lh027) or (FisN_6Lh071) or (FisN_2Hh305) or (FisN_21Lh005) or (FisN_12Lh221) or (FisN_24Lh239) or (FisN_5Lh406) or (FisN_19Hh257) or (FisN_2Lh164) or (FisN_3Lh196) or (FisN_18Lh071) or (FisN_10Lh289) or (FisN_3Lh380) or (FisN_16Hh157) or (FisN_25Hh190) or (FisN_18Hh194) or (FisN_7Lh128) or (FisN_14Lh333) or (FisN_4Lh067) or (FisN_4Lh288) or (FisN_23Hh085) or (FisN_1Hh193) or (FisN_1Lh055) or (FisN_4Lh051) or (FisN_6Hh269) or (FisN_8Hh334) or (FisN_23Lh085) or (FisN_7Lh303) or (FisN_17Hh168) or (FisN_4Hh399) or (FisN_22Hh134) or (FisN_9Hh321) or (FisN_17Lh119) or (FisN_24Hh235) or (FisN_21Hh060) or (FisN_1Hh597) or (FisN_2Hh258) or (FisN_22Hh078) or (FisN_33Hh012) or (FisN_13Hh230) or (FisN_32Hh054) or (FisN_12Hh221) or (FisN_10Lh256) or (FisN_3Lh027) or (FisN_7Hh189) or (FisN_12Lh243) or (FisN_20Lh136) or (FisN_13Hh224) or (FisN_22Hh009) or (FisN_3Hh004) or (FisN_11Hh151) or (FisN_13Hh181) or (FisN_4Hu124) or (FisN_3Lh004) or (FisN_23Lh255) or (FisN_16Lh234) or (FisN_7Hh274) or (FisN_13Lh230) or (FisN_12Hh017) or (FisN_3Hh045) or (FisN_1Hh346) or (FisN_22Hh125) or (FisN_11Lh340) or (FisN_2Hh395) or (FisN_34Hh030) or (FisN_4Hh288) or (FisN_5Lh396) or (FisN_10Hh072) or (FisN_18Hh235) or (FisN_3Lh064) or (FisN_12Hh258) or (FisN_15Lh025) or (FisN_18Lh194) or (FisN_20Hu276) or (FisN_16Lh069) or (FisN_9Hh200) or (FisN_2Lh171) or (FisN_2Lh586) or (FisN_31Hh027) or (FisN_24Hh107) or (FisN_12Lh379) or (FisN_34Hh023) or (FisN_5Lh280) or (FisN_19Lh143) or (FisN_10Hh238) or (FisN_8Lh230) or (FisN_4Hh557) or (FisN_3Lh423) or (FisN_23Lh229) or (FisN_25Hh113) or (FisN_1Lh346) or (FisN_8Hh239) or (FisN_10Lh072) or (FisN_22Hh238) or (FisN_8Hh170) or (FisN_27Hh065) or (FisN_16Hu272) or (FisN_3Lh191) or (FisN_1Hh519) or (FisN_13Hh296) or (FisN_3Lh271) or (FisN_6Hh140) or (FisN_4Hh499) or (FisN_9Hh046) or (FisN_8Hh374) or (FisN_16Lh157) or (FisN_29Lh037) or (FisN_28Lh100) or (FisN_1Lh703) or (FisN_25Lh076) or (FisN_5Hh067) or (FisN_6Lh285) or (FisN_19Lh026) or (FisN_12Hh138) or (FisN_26Hh079) or (FisN_6Lh007) or (FisN_13Lh296) or (FisN_1Hh055) or (FisN_5Lh054) or (FisN_34Lh011) or (FisN_34Hh008) or (FisN_3Lh455) or (FisN_30Lh034) or (FisN_14Hh081) or (FisN_7Lh189) or (FisN_1Lh006) or (FisN_3Lh503) or (FisN_19Lh113) or (FisN_1Lh519) or (FisN_10Hh256) or (FisN_11Lh146) or (FisN_12Lh346) or (FisN_6Hh369) or (FisN_12Hh095) or (FisN_12Hh358) or (FisN_19Lh294) or (FisN_12Hh346) or (FisN_4Lh331) or (FisN_22Lh131) or (FisN_15Lh019) or (FisN_5Lh067) or (FisN_19Lh318) or (FisN_10Hh024) or (FisN_17Lh069) or (FisN_13Lh354) or (FisN_14Hh276) or (FisN_3Lh071) or (FisN_25Lh113) or (FisN_3Hh435) or (FisN_8Lh335) or (FisN_10Lh238) or (FisN_4Hh092) or (FisN_19Lh257) or (FisN_6Lh244) or (FisN_25Lh190) or (FisN_32Lu038) or (FisN_6Hh405) or (FisN_37Hh028) or (FisN_6Lh219) or (FisN_21Hh136) or (FisN_2Hh586) or (FisN_23Hh255) or (FisN_21Lh250) or (FisN_38Lh035) or (FisN_4Hh006) or (FisN_30Hh034) or (FisN_6Hh277) or (FisN_19Lh201) or (FisN_25Lh074) or (FisN_25Hh074) or (FisN_5Lh443) or (FisN_6Lh012) or (FisN_9Hh276) or (FisN_14Hh155) or (FisN_7Hh160) or (FisN_8Hh283) or (FisN_13Hh266) or (FisN_17Hh299) or (FisN_3Hh064) or (FisN_20Lh251) or (FisN_7Hh283) or (FisN_36Hh029) or (FisN_21Lh142) or (FisN_17Hh298) or (FisN_16Lh287) or (FisN_18Lh235) or (FisN_17Hh077) or (FisN_6Hh007) or (FisN_12Lh057) or (FisN_16Lh277) or (FisN_15Lh123) or (FisN_17Hh119) or (FisN_1Lh044) or (FisN_3Lh624) or (FisN_12Hu168) or (FisN_12Lh302) or (FisN_9Lh046) or (FisN_32Lh054) or (FisN_18Lh224) or (FisN_22Hh113) or (FisN_25Lh181) or (FisN_1Lh075) or (FisN_27Lh072) or (FisN_4Lh570) or (FisN_UnNu031) or (FisN_25Lh004) or (FisN_3Lh021) or (FisN_4Hh069) or (FisN_11Hh258) or (FisN_12Lh174) or (FisN_22Lh078) or (FisN_10Hh068) or (FisN_16Hh287) or (FisN_30Lu135) or (FisN_7Hh207) or (FisN_10Hh086) or (FisN_32Hh031) or (FisN_16Lu274) or (FisN_11Hh114) or (FisN_12Lh095) or (FisN_19Hh143) or (FisN_8Hh309) or (FisN_1Hh075) or (FisN_12Lh138) or (FisN_22Lh105) or (FisN_6Hh151) or (FisN_1Hh094) or (FisN_14Lh203) or (FisN_20Lh162) or (FisN_3Hh191) or (FisN_6Lh140) or (FisN_6Hh270) or (FisN_22Hh131) or (FisN_8Hh335) or (FisN_17Hh043) or (FisN_9Lh286) or (FisN_11Lh124) or (FisN_3Hu437) or (FisN_13Hh046) or (FisN_32Hh017) or (FisN_5Hh255) or (FisN_1Lh597) or (FisN_11Hh168) or (FisN_6Lh277) or (FisN_15Lh122) or (FisN_38Hh012) or (FisN_30Lh015) or (FisN_14Lh155) or (FisN_24Hh191) or (FisN_11Hh335) or (FisN_19Hh113) or (FisN_12Hh310) or (FisN_11Lh114) or (FisN_23Lh147) or (FisN_2Hh171) or (FisN_21Hh005) or (FisN_3Hh271) or (FisN_2Lh395) or (FisN_7Lh114) or (FisN_9Lh324) or (FisN_11Lu039) or (FisN_3Hh027) or (FisN_4Hh005) | -
omega-amidase | a monoamide of a dicarboxylate + H2O => a dicarboxylate + ammonium | cytosol | - | (FisN_8Lh208 and FisN_8Hh208) or (FisN_1Lh592 and FisN_1Hh592) or (FisN_4Lh120 and FisN_4Hh120) | -
FKBP-type peptidyl-prolyl cis-trans isomerase FklB | a [protein]-L-proline (ω = 180) <=> a [protein]-L-proline (ω = 0) | cytosol | - | (FisN_11Lh206 and FisN_11Hh206) or (FisN_25Lh095 and FisN_25Hh095) or (FisN_12Lh105 and FisN_3Hu242 and FisN_12Hh105) or (FisN_17Lh221 and FisN_17Hh221) or (FisN_22Lh184 and FisN_22Hh184) or (FisN_11Lh190 and FisN_11Hh190) or (FisN_7Hh294 and FisN_7Lh294) or (FisN_2Hh478 and FisN_2Lh478) or (FisN_12Lh318 and FisN_12Hh318) or (FisN_21Lh008 and FisN_21Hh008) or (FisN_2Lh526 and FisN_2Hh526) or (FisN_22Hh231 and FisN_22Lh231 and FisN_23Lh048 and FisN_23Hh048) or (FisN_5Lh451 and FisN_5Hh451) or (FisN_4Hh042 and FisN_4Lh042) or (FisN_23Hu071) or (FisN_33Hh009 and FisN_33Lh009) or (FisN_23Lh061 and FisN_23Hh061) or (FisN_13Lh270 and FisN_13Hh270) or (FisN_4Hh500 and FisN_4Lh500) or (FisN_1Hh143 and FisN_1Lh143) or (FisN_35Hh032 and FisN_35Lh032) or (FisN_21Lh233 and FisN_21Hh233) or (FisN_22Lh235 and FisN_22Hh235) or (FisN_4Hu223) or (FisN_13Hh035 and FisN_16Hh212 and FisN_13Lh035 and FisN_16Lh212) or (FisN_18Lh162 and FisN_3Lh137 and FisN_18Hh162 and FisN_3Hh137) or (FisN_32Lh022 and FisN_32Hh022 and FisN_31Hh031 and FisN_31Lh031) or (FisN_23Lh048 and FisN_23Hh048) or (FisN_15Hh097 and FisN_15Lh097) or (FisN_23Hu020) or (FisN_1Hh160 and FisN_1Lh160) or (FisN_13Hh050 and FisN_13Lh050) or (FisN_22Hh231 and FisN_22Lh231) or (FisN_5Hh446 and FisN_5Lh446) or (FisN_31Hh031 and FisN_31Lh031) or (FisN_11Hh338 and FisN_11Lh339 and FisN_11Hh339 and FisN_11Lh338) or (FisN_15Hh143 and FisN_15Lh143 and FisN_19Lu291) or (FisN_13Lh009 and FisN_13Hh009) or (FisN_7Hh019 and FisN_14Hu217 and FisN_7Lh019) or (FisN_7Hh203 and FisN_7Lh203) or (FisN_5Hh052 and FisN_5Lh052) or (FisN_10Hu002) or (FisN_17Hh222 and FisN_17Lh222) or (FisN_8Hh376 and FisN_8Lh376) or (FisN_1Hh129 and FisN_1Lh129) or (FisN_2Hh509 and FisN_2Lh509) or (FisN_1Hh305 and FisN_1Lh305) or (FisN_32Lh022 and FisN_32Hh022) or (FisN_13Hh343) or (FisN_5Hh117) or (FisN_13Lh343) | -
peptidyl-tRNA:aminoacyl-tRNA N-peptidyltransferase | a peptidyl-[tRNA] + a charged tRNA => a peptidyl-aminoacyl-[tRNA] + an uncharged tRNA | cytosol | - | FisN_5Hu016 | -
phenylpyruvate tautomerase | 3-phenyl-2-oxopropanoate <=> enol-phenylpyruvate | cytosol | - | FisN_8Hh189 and FisN_8Lh189 | -
bifunctional polynucleotide phosphatase/kinase | a 3'-phosphopolynucleotide + H2O => a polynucleotide without a 3'-phosphate + phosphate | cytosol | - | (FisN_21Hh237 and FisN_21Lh237) or (FisN_10Hh090 and FisN_10Lh090) or (FisN_3Lh088) | -
polyribonucleotide 5'-hydroxyl-kinase | a 5'-dephospho-[DNA] + ATP <=> a 5'-phospho-[DNA] + ADP + H+ | cytosol | - | (FisN_20Hu276) or (FisN_26Hh127 and FisN_26Lh127) or (FisN_1Hh281 and FisN_1Lh281) or (FisN_21Hh237 and FisN_21Lh237) or (FisN_3Lh088) or (FisN_10Hh090 and FisN_10Lh090) | -
Prephenate:NADP+ oxidoreductase(decarboxylating) | prephenate + NADP+ => 3-(4-hydroxyphenyl)pyruvate + CO2 + NADPH | cytosol | - | (FisN_6Lh136 and FisN_6Hh136) or (FisN_1Hh549 and FisN_6Lh136 and FisN_1Lh549 and FisN_6Hh136) | -
phenylpyruvate tautomerase | (4-hydroxyphenyl)-enolpyruvate <=> 3-(4-hydroxyphenyl)pyruvate | cytosol | - | FisN_8Hh189 and FisN_8Lh189 | -
phosphoserine phosphatase | L(or D)-O-phosphoserine + H2O + H+ => D-or-L-serine + phosphate | cytosol | - | FisN_10Hh171 and FisN_10Lh171 | -
ANase | H2O + a purine ribonucleoside => D-ribofuranose + a purine base | cytosol | - | (FisN_8Lh363 and FisN_8Hh363) or (FisN_11Lh332 and FisN_11Hh332) | -
PYRAZIN-RXN | pyrazinamide + H2O => ammonium + pyrazine-2-carboxylate | cytosol | - | (FisN_12Lu181) or (FisN_10Hh244 and FisN_10Lh244) or (FisN_7Hh061 and FisN_7Lh061) or (FisN_6Hh421 and FisN_6Lh421) | -
NADPH2:quinone reductase | NADPH + 2 a quinone + H+ => NADP+ + 2 a semiquinone | cytosol | - | (FisN_8Hh259 and FisN_8Lh259) or (FisN_8Lh259 and FisN_8Hh259 and FisN_7Lh202 and FisN_7Hh202) or (FisN_25Hh042 and FisN_25Lh042) | -
peroxiredoxin 6, 1-Cys peroxiredoxin | NADH + H+ + an organic hydroperoxide => an alcohol + NAD+ + H2O | cytosol | - | (FisN_2Lh592 and FisN_2Hh592) or (FisN_29Hh087 and FisN_29Lh087) or (FisN_4Hh389 and FisN_4Lh389) or (FisN_2Lh484 and FisN_2Hh484) or (FisN_2Lh484 and FisN_2Lu275 and FisN_2Hh251 and FisN_2Hh484 and FisN_2Lh251 and FisN_2Hu252) | -
all-trans-retinol dehydrogenase (NAD) | all-trans-retinol + NAD+ <=> all-trans-retinal + H+ + NADH | cytosol | - | (FisN_10Lh111 and FisN_10Hh111) or (FisN_20Lh164 and FisN_20Hh164) or (FisN_26Lh121 and FisN_26Hh121) | -
cyclin-dependent kinase 7 | ATP + [a DNA-directed RNA-polymerase] => ADP + phospho-[DNA-directed RNA-polymerase] | cytosol | - | (FisN_17Lu318 and FisN_5Hu523 and FisN_25Hh218 and FisN_25Lh218) or (FisN_7Lh311) or (FisN_33Lh044 and FisN_33Hh044) or (FisN_12Lh138 and FisN_12Hh138) or (FisN_14Hh215 and FisN_14Lh215) or (FisN_2Hh370 and FisN_2Lh370) or (FisN_24Hh143 and FisN_24Lh143) | -
(7,8-dihydropterin-6-yl)methyl diphosphate:4-(beta-D-ribofuranosyl)aniline 5'-phosphate 6-hydroxymethyl-7,8-dihydropterintransferase | 4-(β-D-ribofuranosyl)aminobenzene-5'-phosphate + (7,8-dihydropterin-6-yl)methyl diphosphate => 7,8-dihydropterin-6-ylmethyl-4-(β-D-ribofuranosyl)aminobenzene 5'-phosphate + diphosphate | cytosol | - | FisN_1Lh494 and FisN_1Hh494 | -
RXN-10453 | 3'-phosphoadenylyl-sulfate + an 11-hydroxyjasmonate => adenosine 3',5'-bisphosphate + an 11-hydroxyjasmonate sulfate + H+ | cytosol | - | FisN_16Hh145 and FisN_16Lh145 | -
3'(2'), 5'-bisphosphate nucleotidase | adenosine 3',5'-bisphosphate + H2O => phosphate + AMP | cytosol | - | FisN_2Lh468 and FisN_2Hh468 | -
RXN-10674 | an apo-AsbD acyl-carrier protein + coenzyme A <=> adenosine 3',5'-bisphosphate + a holo-[AsbD acyl-carrier protein] + H+ | cytosol | - | (FisN_4Hu341) or (FisN_9Lh064 and FisN_9Hh064) or (FisN_41Hu010) | -
RXN-10994 | an apo-[VibB aryl-carrier protein] + coenzyme A <=> a holo-[VibB aryl-carrier protein] + adenosine 3',5'-bisphosphate + H+ | cytosol | - | (FisN_4Hu341) or (FisN_41Hu010) or (FisN_9Lh064 and FisN_9Hh064) | -
geranylgeranyl diphosphate/geranylgeranyl-bacteriochlorophyllide a reductase | geranylgeranyl diphosphate + 3 NADPH + 3 H+ => phytyl diphosphate + 3 NADP+ | cytosol | - | FisN_3Lh523 and FisN_3Hh523 | -
(S)-piperidine-2-carboxamide amidohydrolase | (S)-piperidine-2-carboxamide + H2O => L-pipecolate + ammonium | cytosol | - | FisN_19Hh316 and FisN_19Lh316 | -
(S)-piperidine-2-carboxamide amidohydrolase | L-proline amide + H2O => L-proline + ammonium | cytosol | - | FisN_19Hh316 and FisN_19Lh316 | -
(6-4) PHR | a (6-4) photoproduct (in DNA) + hν => two adjacent pyrimidine nucleosides in DNA | cytosol | - | FisN_12Lh323 and FisN_12Hh323 | -
RXN-10857 | 7,8-dihydromonapterin => glycolaldehyde + 6-(hydroxymethyl)-7,8-dihydropterin | cytosol | - | FisN_31Lh092 and FisN_31Hh092 | -
4-coumarate--CoA ligase | sinapate + coenzyme A + ATP => sinapoyl-CoA + AMP + diphosphate | cytosol | - | (FisN_5Lh284 and FisN_5Hh284) or (FisN_32Hu037) | -
RXN-13728 | sinapoyl-CoA + 16-hydroxypalmitate <=> coenzyme A + 16-sinapoyloxypalmitate | cytosol | - | FisN_12Lh071 and FisN_12Hh071 | -
D-myo-Inositol 1,3,4-trisphosphate 1-phosphohydrolase | D-myo-inositol (1,3,4)-trisphosphate + H2O => phosphate + D-myo-inositol (3,4)-bisphosphate | cytosol | - | FisN_2Lh468 and FisN_2Hh468 | -
inositol polyphosphate-4-phosphatase | D-myo-inositol (3,4)-bisphosphate + H2O => 1D-myo-inositol 3-monophosphate + phosphate | cytosol | - | (FisN_7Hh191) or (FisN_7Lh191) | -
RXN-10948 | D-myo-inositol (4,5)-bisphosphate + ATP => H+ + D-myo-inositol (1,4,5)-trisphosphate + ADP | cytosol | - | FisN_21Lh174 and FisN_21Hh174 | -
ATP:1D-myo-inositol-1,4,5-trisphosphate 3,6-phosphotransferase | 2 ATP + D-myo-inositol (1,4,5)-trisphosphate => D-myo-inositol 1,3,4,5,6-pentakisphosphate + 2 ADP + 2 H+ | cytosol | - | FisN_21Lh174 and FisN_21Hh174 | -
RXN-10963 | a diphospho-1D-myo-inositol tetrakisphosphate + H2O <=> D-myo-inositol 1,3,4,5,6-pentakisphosphate + phosphate + H+ | cytosol | - | (FisN_1Hh414 and FisN_1Lh414) or (FisN_29Hh100 and FisN_29Lh100) | -
myo-inositol-1(or 4)-monophosphatase | a myo-inositol monophosphate + H2O => myo-inositol + phosphate | cytosol | - | (FisN_4Hh085 and FisN_4Lh085) or (FisN_12Hh239 and FisN_12Lh239) or (FisN_3Hh350 and FisN_3Lh350) or (FisN_2Lh468 and FisN_2Hh468) or (FisN_12Hh239 and FisN_4Hh085 and FisN_12Lh239 and FisN_4Lh085) or (FisN_8Hh308 and FisN_8Lh308) or (FisN_22Lh199 and FisN_22Hh199) | -
CDP-diacylglycerol--inositol 3-phosphatidyltransferase | a CDP-1-acyl-2-arachidonoyl-glycerol + myo-inositol => a 1-acyl-2-arachidonoyl-phosphatidylinositol + CMP + H+ | cytosol | - | FisN_5Hu065 | -
phosphatidylinositol 4-kinase A | a 1-acyl-2-arachidonoyl-phosphatidylinositol + ATP => a 1-acyl-2-arachidonoyl-phosphatidylinositol 4-phosphate + ADP + H+ | cytosol | - | (FisN_13Hh383 and FisN_13Lh383) or (FisN_14Hh148 and FisN_14Lh148) or (FisN_20Lh104 and FisN_20Hh104) or (FisN_1Hh411 and FisN_1Lh411) or (FisN_21Hu112) or (FisN_21Hu002 and FisN_6Lh001 and FisN_6Hh001) or (FisN_4Lh049 and FisN_4Hh049) | -
1-phosphatidylinositol-4-phosphate 5-kinase | a 1-acyl-2-arachidonoyl-phosphatidylinositol 4-phosphate + ATP => a 1-acyl-2-arachidonoyl-sn-glycero-3-phospho-D-myo-inositol 4,5-bisphosphate + ADP + H+ | cytosol | - | (FisN_29Hh026 and FisN_29Lh026) or (FisN_17Lh209 and FisN_17Hh209) or (FisN_9Hh236 and FisN_9Lh236) or (FisN_8Hh137 and FisN_8Lh137) or (FisN_4Lh022 and FisN_4Hh022) or (FisN_20Lh122 and FisN_20Hh122) or (FisN_25Hh060 and FisN_25Lh029 and FisN_21Lh108 and FisN_21Hh108 and FisN_25Lh030 and FisN_18Lh284 and FisN_18Hh284 and FisN_25Hh029 and FisN_10Lh371 and FisN_19Lh191 and FisN_25Lh060 and FisN_19Hh191 and FisN_25Hh030) or (FisN_16Hh117 and FisN_16Lh117 and FisN_3Hh101 and FisN_3Lh101 and FisN_8Hh250 and FisN_8Hh251 and FisN_14Lh305 and FisN_8Lh250 and FisN_8Lh251 and FisN_14Hh305) or (FisN_17Lh192 and FisN_15Lh094 and FisN_25Hh056 and FisN_17Hh192 and FisN_10Hh229 and FisN_29Hh075 and FisN_15Hh094 and FisN_25Lh056 and FisN_10Lh229) | -
myo-inositol-1(or 4)-monophosphatase | 1D-myo-inositol 5-monophosphate + H2O => myo-inositol + phosphate | cytosol | - | (FisN_3Hh350 and FisN_3Lh350) or (FisN_2Lh468 and FisN_2Hh468) or (FisN_12Hh239 and FisN_4Hh085 and FisN_12Lh239 and FisN_4Lh085) or (FisN_8Hh308 and FisN_8Lh308) or (FisN_22Lh199 and FisN_22Hh199) or (FisN_4Hh085 and FisN_4Lh085) or (FisN_12Hh239 and FisN_12Lh239) | -
myo-inositol-1(or 4)-monophosphatase | 1D-myo-inositol 6-monophosphate + H2O => myo-inositol + phosphate | cytosol | - | (FisN_8Hh308 and FisN_8Lh308) or (FisN_12Hh239 and FisN_4Hh085 and FisN_12Lh239 and FisN_4Lh085) or (FisN_22Lh199 and FisN_22Hh199) or (FisN_4Hh085 and FisN_4Lh085) or (FisN_12Hh239 and FisN_12Lh239) or (FisN_3Hh350 and FisN_3Lh350) or (FisN_2Lh468 and FisN_2Hh468) | -
inositol polyphosphate-4-phosphatase | D-myo-inositol (1,3,4)-trisphosphate + H2O => D-myo-inositol (1,3)-bisphosphate + phosphate | cytosol | - | (FisN_7Hh191) or (FisN_7Lh191) | -
RXN-10965 | 1D-myo-inositol 1,5-bis(diphosphate) 2,3,4,6-tetrakisphosphate + H2O <=> H+ + 1D-myoinositol 5-diphosphate 1,2,3,4,6-pentakisphosphate + phosphate | cytosol | - | (FisN_1Hh414 and FisN_1Lh414) or (FisN_29Hh100 and FisN_29Lh100) | -
5-Diphosphoinositol pentakisphosphate diphosphohydrolase | 1D-myoinositol 5-diphosphate 1,2,3,4,6-pentakisphosphate + H2O => phytate + phosphate + H+ | cytosol | - | (FisN_1Hh414 and FisN_1Lh414) or (FisN_29Hh100 and FisN_29Lh100) | -
RXN-10977 | 1D-myo-inositol 1-diphosphate 2,3,4,5,6-pentakisphosphate + H2O <=> phytate + phosphate + H+ | cytosol | - | (FisN_1Hh414 and FisN_1Lh414) or (FisN_29Hh100 and FisN_29Lh100) | -
RXN-10978 | 1D-myo-inositol 3-diphosphate 1,2,4,5,6-pentakisphosphate + H2O <=> phytate + phosphate + 2 H+ | cytosol | - | (FisN_1Hh414 and FisN_1Lh414) or (FisN_29Hh100 and FisN_29Lh100) | -
RXN-7186 | 1D-myo-inositol (1,2,3,4,6)-pentakisphosphate + ATP <=> H+ + phytate + ADP | cytosol | - | FisN_21Lh174 and FisN_21Hh174 | -
RXN-10975 | 1D-myo-inositol 1,5-bis(diphosphate) 2,3,4,6-tetrakisphosphate + H2O <=> H+ + 1D-myo-inositol 1-diphosphate 2,3,4,5,6-pentakisphosphate + phosphate | cytosol | - | (FisN_1Hh414 and FisN_1Lh414) or (FisN_29Hh100 and FisN_29Lh100) | -
RXN-10976 | 3,5-bisdiphosphoinositol-1D-myo-inositol 2,3,4,6-tetrakisphosphate + H2O <=> 1D-myo-inositol 3-diphosphate 1,2,4,5,6-pentakisphosphate + phosphate | cytosol | - | (FisN_1Hh414 and FisN_1Lh414) or (FisN_29Hh100 and FisN_29Lh100) | -
1,4-dihydroxy-2-naphthoate octaprenyltransferase | an all-trans-polyisoprenyl diphosphate + 1,4-dihydroxy-2-naphthoate + H+ => a 2-demethylmenaquinol + diphosphate + CO2 | cytosol | - | FisN_29Lh071 | -